# Vitamin B6 metabolism - Penaeus monodon (black tiger shrimp)
KEGG pathway pmoo00750
Organism: Penaeus monodon (black tiger shrimp) (Eukaryotes > Animals > other Arthropods > Crustaceans)
Derived from the reference map by orthology, which does not show that the pathway is active here.
Class: Metabolism > Metabolism of cofactors and vitamins

Reactions
* 2-Oxo-3-hydroxy-4-phosphobutanoate <=> O-Phospho-4-hydroxy-L-threonine. O-Phospho-4-hydroxy-L-threonine + 2-Oxoglutarate <=> 2-Oxo-3-hydroxy-4-phosphobutanoate + L-Glutamate (R05085, EC 2.6.1.52). Catalysed by phosphoserine aminotransferase: 119599182.
* Pyridoxine phosphate => Pyridoxal phosphate. Pyridoxine phosphate + Oxygen <=> Hydrogen peroxide + Pyridoxal phosphate (R00278, EC 1.4.3.5). Catalysed by pyridoxamine 5'-phosphate oxidase: 119576135.
* Pyridoxal => Pyridoxal phosphate. ATP + Pyridoxal <=> ADP + Pyridoxal phosphate (R00174, EC 2.7.1.35). Catalysed by pyridoxine kinase: 119592478.
* Pyridoxal phosphate => Pyridoxal. Pyridoxal phosphate + H2O <=> Pyridoxal + Orthophosphate (R00173, EC 3.1.3.74). Catalysed by pyridoxal phosphate phosphatase PHOSPHO2: 119594768.
* Pyridoxine <=> Pyridoxal. Pyridoxine + Oxygen <=> Pyridoxal + Hydrogen peroxide (R01711, EC 1.4.3.5). Catalysed by pyridoxamine 5'-phosphate oxidase: 119576135.
* Pyridoxine => Pyridoxine phosphate. ATP + Pyridoxine <=> ADP + Pyridoxine phosphate (R01909, EC 2.7.1.35). Catalysed by pyridoxine kinase: 119592478.
* Pyridoxine phosphate => Pyridoxine. Pyridoxine + Orthophosphate <=> Pyridoxine phosphate + H2O (R01911, EC 3.1.3.74). Catalysed by pyridoxal phosphate phosphatase PHOSPHO2: 119594768.
* Pyridoxamine phosphate => Pyridoxal phosphate. Pyridoxamine phosphate + H2O + Oxygen <=> Pyridoxal phosphate + Ammonia + Hydrogen peroxide (R00277, EC 1.4.3.5). Catalysed by pyridoxamine 5'-phosphate oxidase: 119576135.
* Pyridoxamine <=> Pyridoxal. Pyridoxamine + H2O + Oxygen <=> Pyridoxal + Ammonia + Hydrogen peroxide (R01710, EC 1.4.3.5). Catalysed by pyridoxamine 5'-phosphate oxidase: 119576135.
* Pyridoxamine => Pyridoxamine phosphate. ATP + Pyridoxamine <=> ADP + Pyridoxamine phosphate (R02493, EC 2.7.1.35). Catalysed by pyridoxine kinase: 119592478.
* Pyridoxamine phosphate => Pyridoxamine. Pyridoxamine + Orthophosphate <=> Pyridoxamine phosphate + H2O (R02494, EC 3.1.3.74). Catalysed by pyridoxal phosphate phosphatase PHOSPHO2: 119594768.
